Organism: Durio zibethinus
Source: MapMan bin assignment (PLAZA 5.0)

Genes assigned to this bin (5):
Duzib150G1026, Duzib168G2314, Duzib150G1660, Duzib168G0757, Duzib170G0197

MapMan bin: Secondary metabolism > phenolics > p-coumaroyl-CoA biosynthesis > phenylalanine ammonia lyase activity > substrate adaptor of regulatory SCF ubiquitin ligase (SAGL1)
Identifier: 9.2.1.1.3
Parent bin: Secondary metabolism > phenolics > p-coumaroyl-CoA biosynthesis > phenylalanine ammonia lyase activity
